10181 (GEMsforTrophicLevels): Fatty acid oxidation (part 2 of 3)
Organism: Heterocephalus glaber
520 reactions and 76 genes.

reaction | equation | compartment | EC | gene rule | PMID
Acyl-CoA Oxidase | decanoyl-CoA + ubiquinone -> (2E)-decenoyl-CoA + ubiquinol | mitochondria | 1.3.3.6 | Acox1 or ENSHGLG00000014645 | 17603022, 1774065, 3597357, 6240978, 7876265
Fatty Acid Beta Oxidation (C10->Ohc10), Mitochondrial | decanoyl-CoA + FAD + H2O -> (S)-hydroxydecanoyl-CoA + FADH2 | mitochondria | - | (ENSHGLG00000003555 or Acadm or ENSHGLG00000015192) and Echs1 | 1730577, 1912723, 7318031
Transport of (S)-3-Hydroxydecanoyl Coenzyme A from Mitochondria into the Cytosol | (S)-hydroxydecanoyl-CoA [mitochondria] <-> (S)-hydroxydecanoyl-CoA [cytosol] | several | - | ENSHGLG00000016313 or ENSHGLG00000016351 or Dbi | 20511713, 11859412, 16908521, 8001684
Fatty Acid Beta Oxidation (C10->C8), Mitochondrial | CoA + decanoyl-CoA + FAD + H2O + NAD+ -> acetyl-CoA + FADH2 + H+ + NADH + octanoyl-CoA | mitochondria | - | (ENSHGLG00000003555 or Acadm or ENSHGLG00000015192) and Hadh and Acaa2 and Echs1 | 20195903, 20490924
Fatty Acid Beta Oxidation (C12->Ohc12), Mitochondrial | FAD + H2O + lauroyl-CoA -> (S)-3-hydroxydodecanoyl-CoA + FADH2 | mitochondria | - | (ENSHGLG00000003555 or Acadm or ENSHGLG00000015192) and Echs1 | 1730577
Transport of (S)-3-Hydroxydodecanoyl Coenzyme A from Mitochondria into the Cytosol | (S)-3-hydroxydodecanoyl-CoA [mitochondria] <-> (S)-3-hydroxydodecanoyl-CoA [cytosol] | several | - | ENSHGLG00000016313 or ENSHGLG00000016351 or Dbi | 20511713, 11859412, 16908521, 8001684
Fatty Acid Beta Oxidation (C14->C14Oh), Mitochondrial | FAD + H2O + myristoyl-CoA -> (S)-3-hydroxytetradecanoyl-CoA + FADH2 | mitochondria | - | Acadvl and Hadha | 11427448
Transport of (S)-3-Hydroxytetradecanoyl Coenzyme A from Mitochondria into the Cytosol | (S)-3-hydroxytetradecanoyl-CoA [mitochondria] <-> (S)-3-hydroxytetradecanoyl-CoA [cytosol] | several | - | ENSHGLG00000016313 or ENSHGLG00000016351 or Dbi | 20511713, 11859412, 16908521, 8001684
Fatty Acid Beta Oxidation (C16->C16Oh), Mitochondrial | FAD + H2O + palmitoyl-CoA -> FADH2 + 3-Hydroxyhexadecanoyl Coenzyme A | mitochondria | - | Acadvl and Hadha | 9510849
Transport of 3-Hydroxyhexadecanoylcoa from Mitochondria into the Cytosol | 3-Hydroxyhexadecanoyl Coenzyme A [mitochondria] <-> 3-Hydroxyhexadecanoyl Coenzyme A [cytosol] | several | - | ENSHGLG00000016313 or ENSHGLG00000016351 or Dbi | 20511713, 11859412, 16908521, 8001684
Fatty Acid Beta Oxidation (C18->C18Oh), Mitochondrial | FAD + H2O + stearoyl-CoA -> FADH2 + (S)-3-Hydroxyoctadecanoyl Coenzyme A | mitochondria | - | Acadvl and Hadha | 11751554
Transport of (S)-3-Hydroxyoctadecanoyl Coenzyme A from Mitochondria into the Cytosol | (S)-3-Hydroxyoctadecanoyl Coenzyme A [mitochondria] <-> (S)-3-Hydroxyoctadecanoyl Coenzyme A [cytosol] | several | - | ENSHGLG00000016313 or ENSHGLG00000016351 or Dbi | 20511713, 11859412, 16908521, 8001684
Beta Oxidation of Fatty Acid | CoA + dihomo-gamma-linolenoyl-CoA + FAD + H2O + NAD+ -> acetyl-CoA + FADH2 + gamma-linolenoyl-CoA + H+ + NADH | mitochondria | 4.2.1.74 | ENSHGLG00000003555 or Acadm or Acads or ENSHGLG00000015192 | -
Beta Oxidation of Fatty Acid | 5 CoA + gamma-linolenoyl-CoA + 5 H2O + 5 NAD+ + 2 O2 -> 5 acetyl-CoA + 5 H+ + 2 H2O2 + 5 NADH + octanoyl-CoA | mitochondria | 4.2.1.74 | ENSHGLG00000003555 or Acadm or Acads or ENSHGLG00000015192 | -
Fatty Acid Beta Oxidation (C18:3->C16:3), Mitochondrial | CoA + FAD + gamma-linolenoyl-CoA + H2O + NAD+ -> acetyl-CoA + FADH2 + H+ + NADH + 4,7,10-Hexadecatrienoyl Coenzyme A | mitochondria | - | Hadhb and Acadvl and Hadha | 20195903, 20490924
Fatty Acid Beta Oxidation (C16:3->C16:4), Mitochondrial | FAD + 4,7,10-Hexadecatrienoyl Coenzyme A -> FADH2 + 2,4,7,10-Hexadecatetraenoyl Coenzyme A | mitochondria | - | Acadvl | -
Fatty Acid Beta Oxidation (C16:4->C16:3), Mitochondrial | H+ + NADPH + 2,4,7,10-Hexadecatetraenoyl Coenzyme A -> NADP+ + 3,7,10-Hexadecatrienoyl Coenzyme A | mitochondria | - | Decr1 or ENSHGLG00000018616 | 7818482
Isomerization (C16:3), Mitochondrial | 3,7,10-Hexadecatrienoyl Coenzyme A -> 2,7,10-Hexadecatrienoyl Coenzyme A | mitochondria | - | Eci1 | -
Fatty Acid Beta Oxidation (C16:3->C14:2), Mitochondrial | CoA + H2O + NAD+ + 2,7,10-Hexadecatrienoyl Coenzyme A -> acetyl-CoA + H+ + NADH + 5,8-Tetradecadienoyl Coenzyme A | mitochondria | - | Hadhb and Hadha | 20195903, 20490924
Fatty Acid Beta Oxidation (C14:2->C12:2), Mitochondrial | CoA + FAD + H2O + NAD+ + 5,8-Tetradecadienoyl Coenzyme A -> acetyl-CoA + FADH2 + H+ + NADH + 3,6-Dodecadienoyl Coenzyme A | mitochondria | - | Hadhb and Acadvl and Hadha | 20195903, 20490924
Isomerization (C12:2), Mitochondrial | 3,6-Dodecadienoyl Coenzyme A -> 2,6-Dodecadienoyl Coenzyme A | mitochondria | - | Eci1 | -
Fatty Acid Beta Oxidation (C12:2->C10:1), Mitochondrial | CoA + H2O + NAD+ + 2,6-Dodecadienoyl Coenzyme A -> 4-cis-decenoyl-CoA + acetyl-CoA + H+ + NADH | mitochondria | - | Hadh and Acaa2 and Echs1 | 20195903, 20490924
Acyl Coenzyme A Oxidase | 4-cis-decenoyl-CoA + O2 -> 2-trans-4-cis-decadienoyl-CoA + H2O2 | mitochondria | 1.3.3.6 | Acox1 | 11356164, 7775433
Reduction (C10:2->C10:1), Mitochondrial | 2-trans-4-cis-decadienoyl-CoA + H+ + NADPH -> NADP+ + trans-3-decenoyl-CoA | mitochondria | - | Decr1 or ENSHGLG00000018616 | 7818482
Beta Oxidation Fatty Acid | (8Z,11Z,14Z,17Z)-eicosatetraenoyl-CoA + CoA + FAD + H2O + NAD+ -> (6Z,9Z,12Z,15Z)-octadecatetraenoyl-CoA + acetyl-CoA + FADH2 + H+ + NADH | mitochondria | 4.2.1.74 | ENSHGLG00000003555 or Acadm or Acads or ENSHGLG00000015192 | -
Beta Oxidation of Fatty Acid | (6Z,9Z,12Z,15Z)-octadecatetraenoyl-CoA + 5 CoA + FAD + 5 H2O + 5 NAD+ -> 5 acetyl-CoA + FADH2 + 5 H+ + 5 NADH + octanoyl-CoA | mitochondria | 4.2.1.74 | ENSHGLG00000003555 or Acadm or Acads or ENSHGLG00000015192 | -
Fatty Acid Beta Oxidation (C18:4->C16:4), Mitochondrial | (6Z,9Z,12Z,15Z)-octadecatetraenoyl-CoA + CoA + FAD + H2O + NAD+ -> acetyl-CoA + FADH2 + H+ + NADH + 4,7,10,13-Hexadecatetraenoyl Coenzyme A | mitochondria | - | Hadhb and Acadvl and Hadha | 20195903, 20490924
Fatty Acid Beta Oxidation (C16:4->C16:5), Mitochondrial | FAD + 4,7,10,13-Hexadecatetraenoyl Coenzyme A -> FADH2 + 2,4,7,10,13-Hexadecapentaenoyl Coenzyme A | mitochondria | - | Acadvl | -
Fatty Acid Beta Oxidation (C16:5->C16:4), Mitochondrial | H+ + NADPH + 2,4,7,10,13-Hexadecapentaenoyl Coenzyme A -> NADP+ + 3,7,10,13-Hexadecatetraenoyl Coenzyme A | mitochondria | - | Decr1 or ENSHGLG00000018616 | 7818482
Isomerization (C16:4), Mitochondrial | 3,7,10,13-Hexadecatetraenoyl Coenzyme A -> 2,7,10,13-Hexadecatetraenoyl Coenzyme A | mitochondria | - | Eci1 | -
Fatty Acid Beta Oxidation (C16:4->C14:3), Mitochondrial | CoA + H2O + NAD+ + 2,7,10,13-Hexadecatetraenoyl Coenzyme A -> acetyl-CoA + H+ + NADH + 5,8,11-Tetradecatrienoyl Coenzyme A | mitochondria | - | Hadhb and Hadha | 20195903, 20490924
Beta Oxidation of Long Chain Fatty Acid | (7Z,10Z,13Z,16Z)-docosatetraenoyl-CoA + CoA + FAD + H2O + NAD+ -> acetyl-CoA + arachidonyl-CoA + FADH2 + H+ + NADH | mitochondria | 4.2.1.74 | ENSHGLG00000003555 or Acadm or Acads or ENSHGLG00000015192 | -
Beta Oxidation of Long Chain Fatty Acid | arachidonyl-CoA + 9 CoA + 5 FAD + 9 H2O + 9 NAD+ -> 10 acetyl-CoA + 5 FADH2 + 9 H+ + 9 NADH | mitochondria | 1.3.99.3 | ENSHGLG00000003555 or Acadm or Acads or ENSHGLG00000015192 | 2565344, 3035565
Acyl Coenzyme A Oxidase | arachidonyl-CoA + O2 -> 2-trans-cis,cis,cis,cis-4,8,11,14-eicosapentaenoyl-CoA + H2O2 | mitochondria | 1.3.3.6 | Acox1 | 10407780, 7775433
Beta Oxidation of Long Chain Fatty Acid | (4Z,7Z,10Z,13Z,16Z)-docosapentaenoyl-CoA + CoA + H2O + NAD+ + O2 -> (5Z,8Z,11Z,14Z,17Z)-eicosapentaenoyl-CoA + acetyl-CoA + H+ + H2O2 + NADH | mitochondria | 4.2.1.74 | ENSHGLG00000003555 or Acadm or Acads or ENSHGLG00000015192 | -
Beta Oxidation of Fatty Acid | (5Z,8Z,11Z,14Z,17Z)-eicosapentaenoyl-CoA + CoA + H2O + NAD+ -> (6Z,9Z,12Z,15Z)-octadecatetraenoyl-CoA + acetyl-CoA + H+ + NADH | mitochondria | 4.2.1.74 | ENSHGLG00000003555 or Acadm or Acads or ENSHGLG00000015192 | -
Beta Oxidation of Long Chain Fatty Acid | (4Z,7Z,10Z,13Z,16Z,19Z)-docosahexaenoyl-CoA + CoA + H2O + NAD+ -> (5Z,8Z,11Z,14Z,17Z)-eicosapentaenoyl-CoA + acetyl-CoA + H+ + NADH | mitochondria | 4.2.1.74 | ENSHGLG00000003555 or Acadm or Acads or ENSHGLG00000015192 | 2565344, 3035565
Beta Oxidation of Long Chain Fatty Acid | (15Z)-tetracosenoyl-CoA + 3 CoA + 3 H2O + 3 NAD+ + 3 O2 -> 3 acetyl-CoA + 3 H+ + 3 H2O2 + 3 NADH + oleoyl-CoA | peroxisome | 4.2.1.74 | ((Acaa1 or LOC101714191) and (ENSHGLG00000002951 or Hsd17b4) and Acox1) or ((Acaa1 or LOC101714191) and Acox1 and Ehhadh) | -
Beta Oxidation of Long Chain Fatty Acid | (9Z,12Z,15Z,18Z)-tetracosatetraenoyl-CoA + CoA + H2O + NAD+ + O2 -> acetyl-CoA + H+ + H2O2 + NADH + (7Z,10Z,13Z,16Z)-docosatetraenoyl-CoA | peroxisome | 4.2.1.74 | ((Acaa1 or LOC101714191) and (ENSHGLG00000002951 or Hsd17b4) and Acox1) or ((Acaa1 or LOC101714191) and Acox1 and Ehhadh) | -
Beta Oxidation of Long Chain Fatty Acid | (9Z,12Z,15Z,18Z,21Z)-tetracosapentaenoyl-CoA + CoA + H2O + NAD+ + O2 -> acetyl-CoA + H+ + H2O2 + NADH + (7Z,10Z,13Z,16Z,19Z)-docosapentaenoyl-CoA | peroxisome | 4.2.1.74 | ((Acaa1 or LOC101714191) and (ENSHGLG00000002951 or Hsd17b4) and Acox1) or ((Acaa1 or LOC101714191) and Acox1 and Ehhadh) | -
Beta Oxidation of Long Chain Fatty Acid | (6Z,9Z,12Z,15Z,18Z)-tetracosapentaenoyl-CoA + CoA + H2O + NAD+ + O2 -> (4Z,7Z,10Z,13Z,16Z)-docosapentaenoyl-CoA + acetyl-CoA + H+ + H2O2 + NADH | peroxisome | 4.2.1.74 | ((Acaa1 or LOC101714191) and (ENSHGLG00000002951 or Hsd17b4) and Acox1) or ((Acaa1 or LOC101714191) and Acox1 and Ehhadh) | -
Beta Oxidation of Long Chain Fatty Acid | (4Z,7Z,10Z,13Z,16Z)-docosapentaenoyl-CoA + CoA + H2O + NAD+ + O2 -> acetyl-CoA + H+ + H2O2 + NADH + (5Z,8Z,11Z,14Z,17Z)-eicosapentaenoyl-CoA | peroxisome | 4.2.1.74 | ((Acaa1 or LOC101714191) and (ENSHGLG00000002951 or Hsd17b4) and Acox1) or ((Acaa1 or LOC101714191) and Acox1 and Ehhadh) | -
Beta Oxidation of Long Chain Fatty Acid | CoA + H2O + NAD+ + (5Z,8Z,11Z,14Z,17Z)-eicosapentaenoyl-CoA -> acetyl-CoA + H+ + NADH + (6Z,9Z,12Z,15Z)-octadecatetraenoyl-CoA | peroxisome | 4.2.1.74 | ((Acaa1 or LOC101714191) and Acox1 and Ehhadh) or ((Acaa1 or LOC101714191) and (ENSHGLG00000002951 or Hsd17b4) and Acox1) | -
Beta Oxidation of Long Chain Fatty Acid | 5 CoA + 5 H2O + 5 NAD+ + O2 + (6Z,9Z,12Z,15Z)-octadecatetraenoyl-CoA -> 5 acetyl-CoA + 5 H+ + H2O2 + 5 NADH + octanoyl-CoA | peroxisome | 4.2.1.74 | ((Acaa1 or LOC101714191) and (ENSHGLG00000002951 or Hsd17b4) and Acox1) or ((Acaa1 or LOC101714191) and Acox1 and Ehhadh) | -
Fatty Acid Beta Oxidation (C18:4->C16:4), Peroxisomal | CoA + H2O + NAD+ + O2 + (6Z,9Z,12Z,15Z)-octadecatetraenoyl-CoA -> acetyl-CoA + H+ + H2O2 + NADH + 4,7,10,13-Hexadecatetraenoyl Coenzyme A | peroxisome | - | (Acaa1 or LOC101714191) and (ENSHGLG00000002951 or Hsd17b4) and Acox1 and Ehhadh | 20558530
Fatty Acid Beta Oxidation (C16:4->C16:5), Peroxisomal | O2 + 4,7,10,13-Hexadecatetraenoyl Coenzyme A -> H2O2 + 2,4,7,10,13-Hexadecapentaenoyl Coenzyme A | peroxisome | - | Acox1 | 18536048, 17458872
Fatty Acid Beta Oxidation (C16:5->C16:4), Peroxisomal | H+ + NADPH + 2,4,7,10,13-Hexadecapentaenoyl Coenzyme A -> NADP+ + 3,7,10,13-Hexadecatetraenoyl Coenzyme A | peroxisome | - | Decr2 | 11514237
Isomerization (C16:4), Peroxisomal | 3,7,10,13-Hexadecatetraenoyl Coenzyme A -> 2,7,10,13-Hexadecatetraenoyl Coenzyme A | peroxisome | - | Eci2 or Ehhadh | 2303409, 10419495
Fatty Acid Beta Oxidation (C16:4->C14:3), Peroxisomal | CoA + H2O + NAD+ + 2,7,10,13-Hexadecatetraenoyl Coenzyme A -> acetyl-CoA + H+ + NADH + 5,8,11-Tetradecatrienoyl Coenzyme A | peroxisome | - | (Acaa1 or LOC101714191) and (ENSHGLG00000002951 or Hsd17b4) and Ehhadh | 7876265, 20558530
Fatty Acid Beta Oxidation (C14:3->C12:3), Peroxisomal | CoA + H2O + NAD+ + O2 + 5,8,11-Tetradecatrienoyl Coenzyme A -> acetyl-CoA + H+ + H2O2 + NADH + 3,6,9-Dodecatrienoyl Coenzyme A | peroxisome | - | (Acaa1 or LOC101714191) and (ENSHGLG00000002951 or Hsd17b4) and Acox1 and Ehhadh | 20558530
Isomerization (C12:3), Peroxisomal | 3,6,9-Dodecatrienoyl Coenzyme A -> 2,6,9-Dodecatrienoyl Coenzyme A | peroxisome | - | Eci2 or Ehhadh | 2303409, 10419495
Fatty Acid Beta Oxidation (C12:3->C10:2), Peroxisomal | CoA + H2O + NAD+ + 2,6,9-Dodecatrienoyl Coenzyme A -> acetyl-CoA + H+ + NADH + 4,7-Decadienoyl Coenzyme A | peroxisome | - | (Acaa1 or LOC101714191) and (ENSHGLG00000002951 or Hsd17b4) and Ehhadh | 20558530, 20064629
Fatty Acid Beta Oxidation (C10:2->C10:3), Peroxisomal | O2 + 4,7-Decadienoyl Coenzyme A -> H2O2 + 2,4,7-Decatrienoyl Coenzyme A | peroxisome | - | Acox1 | 18536048, 17458872
Fatty Acid Beta Oxidation (C10:3->C10:2), Peroxisomal | H+ + NADPH + 2,4,7-Decatrienoyl Coenzyme A -> NADP+ + 3,7-Decadienoyl Coenzyme A | peroxisome | - | Decr2 | 11514237
Isomerization (C10:2), Peroxisomal | 3,7-Decadienoyl Coenzyme A -> 2,7-Decadienoyl Coenzyme A | peroxisome | - | Eci2 or Ehhadh | 2303409, 10419495
Fatty Acid Beta Oxidation (C10:2->C8:1), Peroxisomal | CoA + H2O + NAD+ + 2,7-Decadienoyl Coenzyme A -> acetyl-CoA + H+ + NADH + 5-Octenoyl Coenzyme A | peroxisome | - | (Acaa1 or LOC101714191) and (ENSHGLG00000002951 or Hsd17b4) and Ehhadh | 20558530
Fatty Acid Beta Oxidation (C8:1->C6:1), Peroxisomal | CoA + H2O + NAD+ + O2 + 5-Octenoyl Coenzyme A -> acetyl-CoA + H+ + H2O2 + NADH + 3-Hexenoyl Coenzyme A | peroxisome | - | (Acaa1 or LOC101714191) and (ENSHGLG00000002951 or Hsd17b4) and Acox1 and Ehhadh | 20558530
Isomerization (C6:1), Peroxisomal | 3-Hexenoyl Coenzyme A -> (2E)-hexenoyl-CoA | peroxisome | - | Eci2 or Ehhadh | 2303409, 10419495
Fatty Acid Beta Oxidation (C6:1->C4:0), Peroxisomal | (2E)-hexenoyl-CoA + CoA + H2O + NAD+ -> acetyl-CoA + butyryl-CoA + H+ + NADH | peroxisome | - | (Acaa1 or LOC101714191) and (ENSHGLG00000002951 or Hsd17b4) and Ehhadh | 20064629
Fatty Acid Beta Oxidation (C22:5->C22:6), Peroxisomal | (4Z,7Z,10Z,13Z,16Z)-docosapentaenoyl-CoA + O2 -> H2O2 + 2,4,7,10,13,16-Docosahexenoyl Coenzyme A | peroxisome | - | Acox1 | 18536048, 17458872
Fatty Acid Beta Oxidation (C22:6->C22:5), Peroxisomal | H+ + NADPH + 2,4,7,10,13,16-Docosahexenoyl Coenzyme A -> NADP+ + 3,7,10,13,16-Docosapentenoyl Coenzyme A | peroxisome | - | Decr2 | 11514237
Isomerization (C22:5), Peroxisomal | 3,7,10,13,16-Docosapentenoyl Coenzyme A -> 2,7,10,13,16-Docosapentenoyl Coenzyme A | peroxisome | - | Eci2 or Ehhadh | 2303409, 10419495
Fatty Acid Beta Oxidation (C22:5->C20:4), Peroxisomal | CoA + H2O + NAD+ + 2,7,10,13,16-Docosapentenoyl Coenzyme A -> acetyl-CoA + H+ + NADH + 5,8,11,14-Eicosatetraenoyl Coenzyme A | peroxisome | - | (Acaa1 or LOC101714191) and (ENSHGLG00000002951 or Hsd17b4) and Ehhadh | 20064629
Fatty Acid Beta Oxidation (C20:4->C20:5), Peroxisomal | O2 + 5,8,11,14-Eicosatetraenoyl Coenzyme A -> H2O2 + 2,5,8,11,14-Eicosapentaenoyl Coenzyme A | peroxisome | - | Acox1 | 18536048, 17458872
Fatty Acid Beta Oxidation (C20:5->C18:4), Peroxisomal | CoA + H2O + NAD+ + 2,5,8,11,14-Eicosapentaenoyl Coenzyme A -> acetyl-CoA + H+ + NADH + 3,6,9,12-Octadecatetraenoyl Coenzyme A | peroxisome | - | (Acaa1 or LOC101714191) and (ENSHGLG00000002951 or Hsd17b4) and Ehhadh | 20064629
Isomerization (C18:4), Peroxisomal | 3,6,9,12-Octadecatetraenoyl Coenzyme A -> 2,6,9,12-Octadecatetraenoyl Coenzyme A | peroxisome | - | Eci2 or Ehhadh | 2303409, 10419495
Fatty Acid Beta Oxidation (C18:4->C16:3), Peroxisomal | CoA + H2O + NAD+ + 2,6,9,12-Octadecatetraenoyl Coenzyme A -> acetyl-CoA + H+ + NADH + 4,7,10-Hexadecatrienoyl Coenzyme A | peroxisome | - | (Acaa1 or LOC101714191) and (ENSHGLG00000002951 or Hsd17b4) and Ehhadh | 20064629
Fatty Acid Beta Oxidation (C16:3->C16:4), Peroxisomal | O2 + 4,7,10-Hexadecatrienoyl Coenzyme A -> H2O2 + 2,4,7,10-Hexadecatetraenoyl Coenzyme A | peroxisome | - | Acox1 | 18536048, 17458872
Fatty Acid Beta Oxidation (C16:4->C16:3), Peroxisomal | H+ + NADPH + 2,4,7,10-Hexadecatetraenoyl Coenzyme A -> NADP+ + 3,7,10-Hexadecatrienoyl Coenzyme A | peroxisome | - | Decr2 | 11514237
Isomerization (C16:3), Peroxisomal | 3,7,10-Hexadecatrienoyl Coenzyme A -> 2,7,10-Hexadecatrienoyl Coenzyme A | peroxisome | - | Eci2 or Ehhadh | 2303409, 10419495
Fatty Acid Beta Oxidation (C16:3->C14:2), Peroxisomal | CoA + H2O + NAD+ + 2,7,10-Hexadecatrienoyl Coenzyme A -> acetyl-CoA + H+ + NADH + 5,8-Tetradecadienoyl Coenzyme A | peroxisome | - | (Acaa1 or LOC101714191) and (ENSHGLG00000002951 or Hsd17b4) and Ehhadh | 20558530
Fatty Acid Beta Oxidation (C14:2->C12:2), Peroxisomal | CoA + H2O + NAD+ + O2 + 5,8-Tetradecadienoyl Coenzyme A -> acetyl-CoA + H+ + H2O2 + NADH + 3,6-Dodecadienoyl Coenzyme A | peroxisome | - | (Acaa1 or LOC101714191) and (ENSHGLG00000002951 or Hsd17b4) and Acox1 and Ehhadh | 20558530
Isomerization (C12:2), Peroxisomal | 3,6-Dodecadienoyl Coenzyme A -> 2,6-Dodecadienoyl Coenzyme A | peroxisome | - | Eci2 or Ehhadh | 2303409, 10419495
Fatty Acid Beta Oxidation (C12:2->C10:1), Peroxisomal | CoA + H2O + NAD+ + 2,6-Dodecadienoyl Coenzyme A -> 4-cis-decenoyl-CoA + acetyl-CoA + H+ + NADH | peroxisome | - | (Acaa1 or LOC101714191) and (ENSHGLG00000002951 or Hsd17b4) and Ehhadh | 20558530
RE1519X | 4-cis-decenoyl-CoA + FAD -> 2-trans-4-cis-decadienoyl-CoA + FADH2 | peroxisome | 1.3.99.13 | Acox1 or ENSHGLG00000014645 | 10407780, 11356167, 8973539
Fatty Acid Beta Oxidation (C10:2->C10:1), Peroxisomal | 2-trans-4-cis-decadienoyl-CoA + H+ + NADPH -> NADP+ + trans-3-decenoyl-CoA | peroxisome | - | Decr2 | 11514237
Fatty Acid Beta Oxidation (C10:1->C10:2), Peroxisomal | 4-cis-decenoyl-CoA + O2 -> 2-trans-4-cis-decadienoyl-CoA + H2O2 | peroxisome | - | Acox1 | 18536048, 17458872
Beta Oxidation of Long Chain Fatty Acid | (6Z,9Z,12Z,15Z,18Z,21Z)-tetracosahexaenoyl-CoA + CoA + H2O + NAD+ + O2 -> (4Z,7Z,10Z,13Z,16Z,19Z)-docosahexaenoyl-CoA + acetyl-CoA + H+ + H2O2 + NADH | peroxisome | 4.2.1.74 | ((Acaa1 or LOC101714191) and (ENSHGLG00000002951 or Hsd17b4) and Acox1) or ((Acaa1 or LOC101714191) and Acox1 and Ehhadh) | -
Beta Oxidation of Long Chain Fatty Acid | (4Z,7Z,10Z,13Z,16Z,19Z)-docosahexaenoyl-CoA + CoA + H2O + NAD+ -> acetyl-CoA + H+ + NADH + (5Z,8Z,11Z,14Z,17Z)-eicosapentaenoyl-CoA | peroxisome | 4.2.1.74 | ((Acaa1 or LOC101714191) and (ENSHGLG00000002951 or Hsd17b4) and Acox1) or ((Acaa1 or LOC101714191) and Acox1 and Ehhadh) | -
Beta Oxidation of Long Chain Fatty Acid | CoA + H2O + hexacosanoyl-CoA + NAD+ + O2 -> acetyl-CoA + H+ + H2O2 + NADH + tetracosanoyl-CoA | peroxisome | 4.2.1.74 | ((Acaa1 or LOC101714191) and (ENSHGLG00000002951 or Hsd17b4) and Acox1) or ((Acaa1 or LOC101714191) and Acox1 and Ehhadh) | -
Beta Oxidation of Long Chain Fatty Acid | 2 CoA + 2 H2O + 2 NAD+ + 2 O2 + tetracosanoyl-CoA -> 2 acetyl-CoA + eicosanoyl-CoA + 2 H+ + 2 H2O2 + 2 NADH | peroxisome | 4.2.1.74 | ((Acaa1 or LOC101714191) and (ENSHGLG00000002951 or Hsd17b4) and Acox1) or ((Acaa1 or LOC101714191) and Acox1 and Ehhadh) | -
Beta Oxidation of Long Chain Fatty Acid | CoA + eicosanoyl-CoA + H2O + NAD+ + O2 -> acetyl-CoA + H+ + H2O2 + NADH + stearoyl-CoA | peroxisome | 4.2.1.74 | ((Acaa1 or LOC101714191) and (ENSHGLG00000002951 or Hsd17b4) and Acox1) or ((Acaa1 or LOC101714191) and Acox1 and Ehhadh) | -
Beta Oxidation of Long Chain Fatty Acid | CoA + H2O + NAD+ + O2 + stearoyl-CoA -> acetyl-CoA + H+ + H2O2 + NADH + palmitoyl-CoA | peroxisome | 2.3.1.16 | ((Acaa1 or LOC101714191) and (ENSHGLG00000002951 or Hsd17b4) and Acox1) or ((Acaa1 or LOC101714191) and Acox1 and Ehhadh) | -
Beta Oxidation of Long Chain Fatty Acid | 4 CoA + 4 H2O + 4 NAD+ + 4 O2 + palmitoyl-CoA -> 4 acetyl-CoA + 4 H+ + 4 H2O2 + 4 NADH + octanoyl-CoA | peroxisome | 4.2.1.74 | ((Acaa1 or LOC101714191) and (ENSHGLG00000002951 or Hsd17b4) and Acox1) or ((Acaa1 or LOC101714191) and Acox1 and Ehhadh) | -
Palmitoyl Coenzyme A:L-Carnitine O-Palmitoyltransferase | L-carnitine + palmitoyl-CoA <-> CoA + L-palmitoylcarnitine | peroxisome | 2.3.1.21 | Cpt2 and Cpt1a | 1735445, 1988962, 2355017, 6361812, 7892212
Fatty Acid Beta Oxidation (C16->C14), Peroxisomal | CoA + H2O + NAD+ + O2 + palmitoyl-CoA -> acetyl-CoA + H+ + H2O2 + myristoyl-CoA + NADH | peroxisome | - | (Acaa1 or LOC101714191) and (ENSHGLG00000002951 or Hsd17b4) and Acox1 and Ehhadh | 11411544, 7876265
Fatty Acid Beta Oxidation (C14->C12), Peroxisomal | CoA + H2O + myristoyl-CoA + NAD+ + O2 -> acetyl-CoA + H+ + H2O2 + lauroyl-CoA + NADH | peroxisome | - | (Acaa1 or LOC101714191) and (ENSHGLG00000002951 or Hsd17b4) and Acox1 and Ehhadh | 11411544
Fatty Acid Beta Oxidation (C12->C10), Peroxisomal | CoA + H2O + lauroyl-CoA + NAD+ + O2 -> acetyl-CoA + decanoyl-CoA + H+ + H2O2 + NADH | peroxisome | - | (Acaa1 or LOC101714191) and (ENSHGLG00000002951 or Hsd17b4) and Acox1 and Ehhadh | 11411544
Fatty Acid Beta Oxidation (C10->C8), Peroxisomal | CoA + decanoyl-CoA + H2O + NAD+ + O2 -> acetyl-CoA + H+ + H2O2 + NADH + octanoyl-CoA | peroxisome | - | (Acaa1 or LOC101714191) and (ENSHGLG00000002951 or Hsd17b4) and Acox1 and Ehhadh | 11411544
Fatty Acid Beta Oxidation (C24->C22), Peroxisomal | CoA + H2O + NAD+ + O2 + tetracosanoyl-CoA -> acetyl-CoA + docosanoyl-CoA + H+ + H2O2 + NADH | peroxisome | - | (Acaa1 or LOC101714191) and (ENSHGLG00000002951 or Hsd17b4) and Acox1 and Ehhadh | -
Fatty Acid Beta Oxidation (C22->C20), Peroxisomal | CoA + docosanoyl-CoA + H2O + NAD+ + O2 -> acetyl-CoA + eicosanoyl-CoA + H+ + H2O2 + NADH | peroxisome | - | (Acaa1 or LOC101714191) and (ENSHGLG00000002951 or Hsd17b4) and Acox1 and Ehhadh | 11124748
Transport into the Mitochondria (Carnitine) | hexacosanoylcarnitine [cytosol] <-> hexacosanoylcarnitine [mitochondria] | several | - | Slc25a20 | -
Heptadecanoate Transport into the Mitochondria | heptadecanoylcarnitine [cytosol] <-> heptadecanoylcarnitine [mitochondria] | several | 1.1.1.88 | Slc25a20 | 14598172
Lecithin-Cholesterol Acyltransferase | cholesterol + PC-LD pool -> cholesterol-ester pool + 2-lysolecithin pool | extracellular | 2.3.1.43 | Lcat | 11435418, 11966470
Transport into the Mitochondria (Carnitine) | tetracosanoylcarnitine [cytosol] <-> tetracosanoylcarnitine [mitochondria] | several | - | Slc25a20 | -
Transport into the Mitochondria (Carnitine) | (6Z,9Z)-octadecadienoylcarnitine [cytosol] <-> (6Z,9Z)-octadecadienoylcarnitine [mitochondria] | several | 4.4.1.5 | Slc25a20 | -
Transport into the Mitochondria (Carnitine) | linoleic-carnitine [cytosol] <-> linoleic-carnitine [mitochondria] | several | - | Slc25a20 | -
Transport into the Mitochondria (Carnitine) | gamma-linolenoylcarnitine [cytosol] <-> gamma-linolenoylcarnitine [mitochondria] | several | - | Slc25a20 | -
Malonyl Coenzyme A-Acp Transacylase, Mitochondrial | malonyl-CoA + [ACP] <-> CoA + malonyl-[ACP] | mitochondria | 2.3.1.39 | Mcat | 12882974
Transport into the Mitochondria (Carnitine) | (15Z)-tetracosenoylcarnitine [cytosol] <-> (15Z)-tetracosenoylcarnitine [mitochondria] | several | 1.14.13.39 | Slc25a20 | -
Transport into the Cytosol from Peroxisome (Carnitine) | O-propanoylcarnitine [peroxisome] -> O-propanoylcarnitine [cytosol] | several | - | - | 7654220
Transport into the Mitochondria from Cytosol (Carnitine) | O-propanoylcarnitine [cytosol] <-> O-propanoylcarnitine [mitochondria] | several | - | Slc25a20 | 7654220
Pentadecanoate Transport into the Mitochondria | pentadecanoylcarnitine [cytosol] <-> pentadecanoylcarnitine [mitochondria] | several | 4.2.1.17 | Slc25a20 | 14598172
Transport into the Mitochondria (Carnitine) | (6Z,9Z,12Z,15Z)-octadecatetraenoylcarnitine [cytosol] <-> (6Z,9Z,12Z,15Z)-octadecatetraenoylcarnitine [mitochondria] | several | 2.4.99.7 | Slc25a20 | -
Transport into the Mitochondria (Carnitine) | (9Z,12Z,15Z,18Z,21Z)-tetracosapentaenoylcarnitine [cytosol] <-> (9Z,12Z,15Z,18Z,21Z)-tetracosapentaenoylcarnitine [mitochondria] | several | - | Slc25a20 | -
Transport into the Mitochondria (Carnitine) | (6Z,9Z,12Z,15Z,18Z)-tetracosapentaenoylcarnitine [cytosol] <-> (6Z,9Z,12Z,15Z,18Z)-tetracosapentaenoylcarnitine [mitochondria] | several | 3.6.1.15 | Slc25a20 | -
Transport into the Mitochondria (Carnitine) | (9Z,12Z,15Z,18Z)-tetracosatetraenoylcarnitine [cytosol] <-> (9Z,12Z,15Z,18Z)-tetracosatetraenoylcarnitine [mitochondria] | several | - | Slc25a20 | -
Transport into the Mitochondria (Carnitine) | (5Z,8Z,11Z,14Z,17Z)-eicosapentaenoylcarnitine [cytosol] <-> (5Z,8Z,11Z,14Z,17Z)-eicosapentaenoylcarnitine [mitochondria] | several | 1.11.1.7 | Slc25a20 | -
Transport into the Mitochondria (Carnitine) | tetradecenoylcarnitine(5) [cytosol] <-> tetradecenoylcarnitine(5) [mitochondria] | several | 2.7.1.28 | Slc25a20 | -
Long-Chain-Fatty-Acid---Coa Ligase | ATP + CoA + palmitolate -> AMP + PPi + (2E)-hexadecenoyl-CoA | endoplasmic reticulum | 6.2.1.3 | Acsl4 or Acsl1 or ENSHGLG00000010820 or Slc27a2 or Acsl3 or Acsl6 | 8584017
Long-Chain-Fatty-Acid---Coa Ligase | ATP + CoA + 8 H+ + stearidonic acid -> AMP + PPi + stearoyl-CoA | endoplasmic reticulum | 6.2.1.3 | Acsl4 or Acsl1 or ENSHGLG00000010820 or Slc27a2 or Acsl3 or Acsl6 | 8584017
Long-Chain-Fatty-Acid---Coa Ligase | ATP + CoA + linolenate -> AMP + gamma-linolenoyl-CoA + PPi | endoplasmic reticulum | 6.2.1.3 | Acsl4 or Acsl1 or ENSHGLG00000010820 or Slc27a2 or Acsl3 or Acsl6 | 8584017
RE3103R | gamma-linolenoyl-CoA + H+ + malonyl-CoA -> CO2 + CoA + 3-oxo-dihomo-gamma-linolenoyl-CoA | endoplasmic reticulum | 3.3.2.9 | Elovl6 or Elovl5 or Elovl1 or Elovl2 | 10970790
Long-Chain-Acyl Coenzyme A Dehydrogenase | 3-oxooleoyl-CoA + CoA -> acetyl-CoA + palmitoleoyl-CoA | mitochondria | 2.3.1.86 | (Hadhb and Acaa2) or ((Acaa1 or LOC101714191) and Hadhb) | -
3-Hydroxyacyl Coenzyme A Dehydrogenase | NAD+ + (3S)-3-hydroxylinoleoyl-CoA <-> H+ + NADH + 3-oxolinoleoyl-CoA | cytosol | 1.1.1.35 | - | 7846063
Long-Chain-Fatty-Acid- Coenzyme A Ligase | ATP + CoA + linoleate <-> AMP + linoleoyl-CoA + PPi | mitochondria | 6.2.1.3 | Acsl4 or Acsl1 or ENSHGLG00000010820 or Acsl3 or Acsl6 | 10479480, 10675551, 11707336, 9784915
Beta Oxidation of Fatty Acid | 5 CoA + 3 FAD + 5 H2O + linoleoyl-CoA + 5 NAD+ -> 5 acetyl-CoA + 3 FADH2 + 5 H+ + 5 NADH + octanoyl-CoA | mitochondria | 4.2.1.74 | ENSHGLG00000003555 or Acadm or Acads or ENSHGLG00000015192 | -
Fatty Acid Beta Oxidation (C18:2->C16:2), Mitochondrial | CoA + FAD + H2O + linoleoyl-CoA + NAD+ -> acetyl-CoA + FADH2 + H+ + NADH + 7,10-Hexadecadienoyl Coenzyme A | mitochondria | - | Hadhb and Acadvl and Hadha | -
Fatty Acid Beta Oxidation (C16:2->C14:2), Mitochondrial | CoA + FAD + H2O + NAD+ + 7,10-Hexadecadienoyl Coenzyme A -> acetyl-CoA + FADH2 + H+ + NADH + 5,8-Tetradecadienoyl Coenzyme A | mitochondria | - | Hadhb and Acadvl and Hadha | 20195903, 20490924
Fatty Acid Beta Oxidation (C18:2->C18:2Oh), Mitochondrial | FAD + H2O + linoleoyl-CoA -> FADH2 + 3-Hydroxyoctadecadienoyl Coenzyme A | mitochondria | - | Acadvl and Hadha | 9510849
Transport of 3-Hydroxyoctadecadienoyl Coenzyme A from Mitochondria into Cytosol | 3-Hydroxyoctadecadienoyl Coenzyme A [mitochondria] <-> 3-Hydroxyoctadecadienoyl Coenzyme A [cytosol] | several | - | ENSHGLG00000016313 or ENSHGLG00000016351 or Dbi | 20511713, 11859412, 16908521, 8001684
Long-Chain-Fatty-Acid- Coenzyme A Ligase | ATP + CoA + linoleate <-> AMP + linoleoyl-CoA + PPi | peroxisome | 6.2.1.3 | Acsl4 or Acsl1 or ENSHGLG00000010820 or Slc27a2 or Acsl3 or Acsl6 | 10479480, 10675551, 11707336, 9784915
Palmitoyl Coenzyme A:L-Carnitine O-Palmitoyltransferase | L-carnitine + linoleoyl-CoA -> CoA + linoleic-carnitine | peroxisome | 2.3.1.21 | Cpt2 and Cpt1a | 1735445, 1988962, 2355017, 6361812, 7892212
RE1516X | FAD + linoleoyl-CoA <-> FADH2 + trans,cis,cis-2,9,12-octadecatrienoyl-CoA | peroxisome | 1.3.99.13 | Acox1 or ENSHGLG00000014645 | 10407780, 11356167, 8973539
RE1517X | cis,cis-palmito-7,10-dienoyl-CoA + FAD <-> FADH2 + trans,cis,cis-2,7,10-hexadecatrienoyl-CoA | peroxisome | 1.3.99.13 | Acox1 or ENSHGLG00000014645 | 10407780, 11356167, 8973539
RE1518X | cis,cis-myristo-5,8-dienoyl-CoA + FAD <-> FADH2 + trans-2-cis,cis-5,8-tetradecatrienoyl-CoA | peroxisome | 1.3.99.13 | Acox1 or ENSHGLG00000014645 | 10407780, 11356167, 8973539
3-Hydroxyacyl Coenzyme A Dehydrogenase | NAD+ + (3S)-3-hydroxy-cis,cis-palmito-7,10-dienoyl-CoA <-> H+ + NADH + 3-oxo-cis,cis-7,10-hexadecadienoyl-CoA | cytosol | 1.1.1.35 | - | 10407780, 7775433
3-Hydroxyacyl Coenzyme A Dehydrogenase | NAD+ + 3(S)-hydroxy-(5Z,8Z)-tetradecadienoyl-CoA <-> H+ + NADH + 3-oxo-cis,cis-5,8-tetradecadienoyl-CoA | cytosol | 1.1.1.35 | - | 11451959
3-Hydroxyacyl Coenzyme A Dehydrogenase | NAD+ + (3S)-3-hydroxydodec-cis-6-enoyl-CoA <-> H+ + NADH + 3-oxolaur-6-cis-enoyl-CoA | cytosol | 1.1.1.35 | - | 11451959
3-Hydroxyacyl Coenzyme A Dehydrogenase | NAD+ + (S)-3-hydroxypalmitoleoyl-CoA <-> H+ + NADH + 3-oxopalmitoleoyl-CoA | cytosol | 1.1.1.35 | - | 11427448, 7923814, 8319713, 9920399
3-Hydroxyacyl Coenzyme A Dehydrogenase | NAD+ + cis-(3S)-hydroxytetradec-7-enoyl-CoA <-> H+ + NADH + 3-oxomyrist-7-enoyl-CoA | cytosol | 1.1.1.35 | - | 11427448, 7923814, 8319713, 9920399
3-Hydroxyacyl Coenzyme A Dehydrogenase | NAD+ + 3(S)-3-Hydroxydodecen-(5Z)-Oyl Coenzyme A <-> H+ + NADH + 3-Oxolaur-Cis-5-Enoyl Coenzyme A | cytosol | 1.1.1.35 | - | 11427448
Long-Chain-Fatty-Acid- Coenzyme A Ligase | ATP + CoA + palmitolate -> AMP + palmitoleoyl-CoA + PPi | mitochondria | 6.2.1.3 | Acsl4 or Acsl1 or ENSHGLG00000010820 or Acsl3 or Acsl6 | 10479480, 9784915
Long-Chain-Fatty-Acid- Coenzyme A Ligase | ATP + CoA + palmitolate -> AMP + palmitoleoyl-CoA + PPi | peroxisome | 6.2.1.3 | Acsl4 or Acsl1 or ENSHGLG00000010820 or Slc27a2 or Acsl3 or Acsl6 | 10479480, 9784915
RE2913X | FAD + palmitoleoyl-CoA <-> FADH2 + trans,cis-hexadeca-2,9-dienoyl-CoA | peroxisome | 1.3.99.3 | Acox1 or ENSHGLG00000014645 | 1047780, 11135616, 8973539
RE2914X | (7Z)-tetradecenoyl-CoA + FAD <-> FADH2 + trans,cis-myristo-2,7-dienoyl-CoA | peroxisome | 1.3.99.3 | Acox1 or ENSHGLG00000014645 | 1047780, 11135616, 8973539
RE2915M | FADH2 + Trans,Cis-Dodeca-2,5-Dienoyl Coenzyme A <-> (5Z)-dodecenoyl-CoA + FAD | mitochondria | 1.3.99.3 | ENSHGLG00000003555 or Acadl or Acox1 or ENSHGLG00000006370 or Acadm or ENSHGLG00000007970 or ENSHGLG00000015192 or ENSHGLG00000015540 or Acadsb | 1047780, 11135616, 8973539
RE2915X | FADH2 + Trans,Cis-Dodeca-2,5-Dienoyl Coenzyme A <-> (5Z)-dodecenoyl-CoA + FAD | peroxisome | 1.3.99.3 | Acox1 or ENSHGLG00000014645 | 1047780, 11135616, 8973539
Enoyl Coenzyme A Hydratase | H2O + Trans,Cis-Dodeca-2,5-Dienoyl Coenzyme A <-> 3(S)-3-Hydroxydodecen-(5Z)-Oyl Coenzyme A | mitochondria | 4.2.1.17 | Hadhb or Hadha or Echs1 or Ehhadh | 10407780, 7923814, 9568246, 9920399
3-Hydroxyacyl Coenzyme A Dehydrogenase | NAD+ + 3(S)-3-Hydroxydodecen-(5Z)-Oyl Coenzyme A <-> H+ + NADH + 3-Oxolaur-Cis-5-Enoyl Coenzyme A | mitochondria | 1.1.1.35 | Hadh or Hsd17b10 or ENSHGLG00000002951 or Hadhb or Hsd17b4 or Hadha or Ehhadh | 11427448
Enoyl Coenzyme A Hydratase | H2O + Trans,Cis-Dodeca-2,5-Dienoyl Coenzyme A <-> 3(S)-3-Hydroxydodecen-(5Z)-Oyl Coenzyme A | peroxisome | 4.2.1.17 | Ehhadh | 10407780, 7923814, 9568246, 9920399
3-Hydroxyacyl Coenzyme A Dehydrogenase | NAD+ + 3(S)-3-Hydroxydodecen-(5Z)-Oyl Coenzyme A <-> H+ + NADH + 3-Oxolaur-Cis-5-Enoyl Coenzyme A | peroxisome | 1.1.1.35 | ENSHGLG00000002951 or Hsd17b4 or Ehhadh | 11427448
Acyl Coenzyme A Oxidase | cis,cis-myristo-5,8-dienoyl-CoA + O2 -> H2O2 + trans-2-cis,cis-5,8-tetradecatrienoyl-CoA | mitochondria | 1.3.3.6 | Acox1 | 10407780, 7775433
Dodecenoyl Coenzyme A Isomerase | trans-2-cis,cis-5,8-tetradecatrienoyl-CoA <-> (3E,5Z,8Z)-Tetradecatrienoyl Coenzyme A | mitochondria | 5.3.3.8 | Eci2 or Ehhadh or Eci1 | 10407780, 7775433
RE3000M | (3E,5Z,8Z)-Tetradecatrienoyl Coenzyme A <-> Trans-2-Cis,Cis-4,8-Tetradecatrienoyl Coenzyme A | mitochondria | 2.3.1.16 | Ech1 | 10407780, 7775433
2,4-Dienoyl Coenzyme A Reductase (NADPH) | H+ + NADPH + Trans-2-Cis,Cis-4,8-Tetradecatrienoyl Coenzyme A <-> NADP+ + Trans-3-Cis-8-Tetradecadienoyl Coenzyme A | mitochondria | 1.3.1.34 | Decr1 or ENSHGLG00000018616 | 10407780, 7775433
Dodecenoyl Coenzyme A Isomerase | Trans-2-Cis-8-Tetradecadienoyl Coenzyme A <-> Trans-3-Cis-8-Tetradecadienoyl Coenzyme A | mitochondria | 5.3.3.8 | Eci2 or Ehhadh or Eci1 | 10407780, 7775433
Enoyl Coenzyme A Hydratase | H2O + Trans-2-Cis-8-Tetradecadienoyl Coenzyme A <-> (3S)-3-Hydroxy-Cis-8-Tetradecenoyl Coenzyme A | mitochondria | 4.2.1.17 | Hadhb or Hadha or Echs1 or Ehhadh | 10407780, 7775433
3-Hydroxyacyl Coenzyme A Dehydrogenase | NAD+ + (3S)-3-Hydroxy-Cis-8-Tetradecenoyl Coenzyme A <-> H+ + NADH + 3-Oxo-Cis-8-Tetradecenoyl Coenzyme A | mitochondria | 1.1.1.35 | Hadh or Hsd17b10 or ENSHGLG00000002951 or Hsd17b4 or Ehhadh | 10407780, 7775433
Phytanate- Coenzyme A Ligase | ATP + CoA + phytanic acid <-> AMP + PPi + 3(S)-Phytanoyl Coenzyme A | cytosol | 6.2.1.24 | - | 11356164
Phytanate- Coenzyme A Ligase | ATP + CoA + phytanic acid <-> AMP + PPi + 3(S)-Phytanoyl Coenzyme A | peroxisome | 6.2.1.24 | Slc27a2 | 11356164
Phytanoyl Coenzyme A Dioxygenase | AKG + O2 + 3(S)-Phytanoyl Coenzyme A -> CO2 + succinate + 3(S)-2-Hydroxyphytanoyl Coenzyme A | peroxisome | 1.14.11.18 | ENSHGLG00000000038 | 8954107
RE3072X | 3(S)-2-Hydroxyphytanoyl Coenzyme A <-> 2(S)-pristanal + formyl-CoA | peroxisome | 1.2.1.3 | Hacl1 | 10468558
Long-Chain-Aldehyde Dehydrogenase | 2(S)-pristanal + H2O + NAD+ <-> 2 H+ + NADH + pristanic acid | peroxisome | 1.2.1.48 | - | 11356164, 9662422
Long-Chain-Fatty-Acid- Coenzyme A Ligase | ATP + CoA + pristanic acid <-> (2S)-pristanoyl-CoA + AMP + PPi | peroxisome | 6.2.1.3 | Acsl4 or Acsl1 or ENSHGLG00000010820 or Slc27a2 or Acsl3 or Acsl6 | 11060359, 11356164
Fatty Acid Activation (C15), Peroxisomal | ATP + CoA + pristanic acid -> AMP + PPi + Pristanoyl Coenzyme A | peroxisome | - | Slc27a2 | 11591435, 10198260
Peroxisomal Lumped Long Chain Fatty Acid Oxidation | 3 CoA + 3 H2O + 3 NAD+ + 2 O2 + Pristanoyl Coenzyme A -> acetyl-CoA + 5 H+ + 2 H2O2 + 3 NADH + 2 propanoyl-CoA + 4,8-Dimethylnonanoyl Coenzyme A | peroxisome | 3.1.4.17 | (Acaa1 or LOC101714191) and (ENSHGLG00000002951 or Hsd17b4) and ENSHGLG00000014645 and Ehhadh | 11591435, 12814641, 15599942, 1679347, 7487879, 8188243
Carnitine Dimethyl Nonanoyl Transferase, Revsible, Peroxisomal | L-carnitine + 4,8-Dimethylnonanoyl Coenzyme A <-> CoA + 4,8-dimethylnonanoylcarnitine | peroxisome | 2.3.1.7 | Crat or Crot | 15464416, 7829107
Fatty Acid Beta Oxidation (C15Br->C13Br), Peroxisomal | CoA + H2O + NAD+ + O2 + Pristanoyl Coenzyme A -> 4,8,12-trimethyltridecanoyl-CoA + H+ + H2O2 + NADH + propanoyl-CoA | peroxisome | - | (Acaa1 or LOC101714191) and (ENSHGLG00000002951 or Hsd17b4) and ENSHGLG00000014645 and Ehhadh | 11591435